resveratrol biosynthesis

Organism: Triticum urartu
Source: WheataCyc enzyme list, placed on PMN pathways by enzyme name (computationally predicted pathway/genome database)

Identifier: PWY-84
Pathway class: Stilbene Biosynthesis; Stilbene Phytoalexin Biosynthesis
Linked pathways: (E)-4-coumaroyl-CoA -> phenylpropanoid biosynthesis
Evidence in the reference record: computational

Summary (from the reference record of this pathway):
General background: Resveratrol (3,5,4'-trihydroxystilbene) is the major polyphenol produced in a restricted number of plant genera with Vitis, Arachis and Pinus as the prime representatives where it is formed as a general response to biotic and abiotic stress. Resveratrol has been recognized as a stilbene-type phytoalexin [PMID 8421520] [PMID 9127691] and represents a parent compound of a family of molecules such as glucosides (e.g. piceid) [PMID 12697026], methylated derivatives (e.g. pterostilbene) and oligomers (α-viniferin, ε-viniferin) [PMID 10552833] with some of them expressing a higher fungicide toxicity than resveratrol itself. The enzyme, stilbene synthase (STS), catalyzing the formation of either resveratrol from p-coumaryl-CoA and/or pinosylvin (pinosylvin metabolism) from cinnamoyl-CoA belongs to the plant specific polyketide synthases and is closely related to the chalcone synthase(s) (CHS) [PMID 2033084] [PMID 8083886]. However, and although both enzymes use the same condensation mechanism up to the tetraketide intermediate the ring closure is different leading to resveratrol via a aldol-type cyclization and decarboxylation (STS) and to naringenin chalcone by means of a Claisen-type cyclization (CHS) [PMID 11432743]. While chalcone synthase is present in most higher plants stilbene synthase has a much more resticted distribution in the plant kingdom. It has been demonstrated that CHS and STS share a high similarity on the DNA and protein level [PMID 2450022] and that the enzyme(s) activity and specificity can be altered by just a few changes on the nucleotide level [PMID 2200709] [PMID 2033084] [PMID 1400374] [PMID 8083886]. Stilbenes have been shown to possess a number of attributes that makes them a desirable compound class for genetic engineering. The introduction of stilbene synthase to plant species devoid of this enzymes leads to the formation of resveratrol [PMID 2103451] and its 3-O-glucosid (piceid) [PMID 8421520], at the same time diminishing the content of the antinutritive sinapate esters in Brassica napus [PMID 16160820] (sinapate ester biosynthesis) or enhancing the tolerance against the grapevine mold Botrytis cinera [PMID 11432907]. The often observed glucosylation of resveratrol has been discussed as protective measure to prevent molecules from enzymic oxidation and therefore extending the half-life of these compounds in the cell [PMID 12697026]. The increase or introduction of resveratrol and its derivatives in plants is highly beneficial for the human diet since stilbenes have been demonstrated to have cardioprotective effects and anticancer properties [PMID 15517885] [PMID 9127691]. About the pathway: Resveratrol is synthesized from p-coumaroyl-CoA and 3 molecules of malonyl-CoA. The enzyme stilbene (or resveratrol) synthase is not very specific and can also accept other CoA esters, aliphatic as well as aromatic ones as primers for poylyketide synthesis including substrates not being present in plants [PMID 12620343] [PMID 11432743]. It is therefore considered as one of the major generators of carbon skeleton diversity in natural products. A common observation for this type of reactions is the occurrence of derailment products such as bis-noryangonin and p-coumaroyltriacetic acid lactone. The formation of bis-noryangonin has been detected in most stilbene synthase catalyzed reactions [PMID 12620343] [PMID 11432743] and has been described as an artificial bye-product of the chalcone/stilbene synthase reaction after the addition of 2 malonyl-CoA [PMID 1155951]. However, the enzyme responsible for the catalysis of bisnoryangonin, i.e. styrylpyrone synthase has been partially purified from Equisetum arvense and demonstrated to be different from chalcone oder stilbene synthase. The enzyme also accepts with lower efficiency caffeoyl-CoA which leads to the formation of hispidin (hispidin) representing another styrylpyrone detected in this more primitive gametophyte. The formation of p-coumaroyltriacetic acid lactone is catalyzed by a novel enzyme distinct from stilbene synthase [PMID 10469148]. The enzyme converts p-coumaryl-CoA and 3 molecules of malonyl-CoA to a novel pyrone, a linear tetraketide which has been elongated but not cyclized, i.e. p-coumaroyltriacetate. The final cyclization to p-coumaryltriacetic acid lactone occurs spontaneously.

Reaction steps:
1. 2 H+ + (E)-4-coumaroyl-CoA + H2O + 3 malonyl-CoA => 4 coenzyme A + 3 CO2 + p-coumaroyltriacetate (EC 2.3.1; RXN-7577)
   no enzyme is linked to this step in the database
2. H+ + (E)-4-coumaroyl-CoA + 2 malonyl-CoA => bis-noryangonin + 3 coenzyme A + 2 CO2 (EC 2.3.1; RXN-7575)
   enzyme: chalcone synthase, encoded by TuG1812G0600000201.01
3. 3 H+ + (E)-4-coumaroyl-CoA + 3 malonyl-CoA => trans-resveratrol + 4 coenzyme A + 4 CO2 (EC 2.3.1.95; RXN-87)
   enzyme: trihydroxystilbene synthase, encoded by TuG1812G0600002161.01, TuG1812G0400000244.01
4. p-coumaroyltriacetate => p-coumaroyltriacetic acid lactone + H2O (RXN-7578; spontaneous)
   follows step 1

Genes (3): TuG1812G0600000201.01, TuG1812G0600002161.01, TuG1812G0400000244.01
